Organism: Halomonas icarae. Proteins placed by automatic annotation (unreviewed entries).

Sub-pathway: protein N(6)-(lipoyl)lysine from octanoyl-[acyl-carrier-protein]
Step 1 of 2: lipoyl(octanoyl) transferase (EC 2.3.1.181). Genes: lipB (GRB80_01545, A0A7X5ALB2)
  octanoyl-[ACP] + L-lysyl-[protein] = N(6)-octanoyl-L-lysyl-[protein] + holo-[ACP] + H(+) [RHEA:17665]
Step 2 of 2: lipoyl synthase (EC 2.8.1.8). Genes: lipA (GRB80_01550, A0A7X4VWC3)
  [[Fe-S] cluster scaffold protein carrying a second [4Fe-4S](2+) cluster] + N(6)-octanoyl-L-lysyl-[protein] + 2 oxidized [2Fe-2S]-[ferredoxin] + 2 S-adenosyl-L-methionine + 4 H(+) = [[Fe-S] cluster scaffold protein] + N(6)-[(R)-dihydrolipoyl]-L-lysyl-[protein] + 4 Fe(3+) + 2 hydrogen sulfide + 2 5'-deoxyadenosine + 2 L-methionine + 2 reduced [2Fe-2S]-[ferredoxin] [RHEA:16585]

Pathway: protein lipoylation via endogenous pathway (protein modification) in Halomonas icarae.
